Selenocysteinyl-tRNA(Sec) biosynthesis in Sporosarcina globispora

Class: Aminoacyl-tRNA biosynthesis. Proteins placed by automatic annotation (unreviewed entries).

Sub-pathway: L-seryl-tRNA(Sec) from L-serine and tRNA(Sec)
Step 1 of 1: serine--tRNA ligase (EC 6.1.1.11). Genes: serS (AF332_03200, A0A0M0G7U1)
  tRNA(Ser) + L-serine + ATP = L-seryl-tRNA(Ser) + AMP + diphosphate + H(+) [RHEA:12292]
  tRNA(Sec) + L-serine + ATP = L-seryl-tRNA(Sec) + AMP + diphosphate + H(+) [RHEA:42580]

Sub-pathway: selenocysteinyl-tRNA(Sec) from L-seryl-tRNA(Sec) (bacterial route)
Step 1 of 1: L-seryl-tRNA(Sec) selenium transferase (EC 2.9.1.1). Genes: selA (AF332_18630, A0A0M0GGQ2)
  L-seryl-tRNA(Sec) + selenophosphate + H(+) = L-selenocysteinyl-tRNA(Sec) + phosphate [RHEA:22728]
